S-adenosyl-L-methionine biosynthesis in Mycoplasmopsis pullorum

Class: Amino-acid biosynthesis. Proteins placed by automatic annotation (unreviewed entries).

Sub-pathway: S-adenosyl-L-methionine from L-methionine
Step 1 of 1: methionine adenosyltransferase (EC 2.5.1.6). Genes: metK (BLA55_02205, A0A1L4FS94)
  L-methionine + ATP + H2O = S-adenosyl-L-methionine + phosphate + diphosphate [RHEA:21080]
